# Fanconi anemia pathway - Octopus sinensis (East Asian common octopus)
KEGG pathway osn03460
Organism: Octopus sinensis (East Asian common octopus) (Eukaryotes > Animals > other Protostomes > Mollusks)
Genes are placed on KEGG's reference pathway by orthology. The organism may not use every step.
Class: Genetic Information Processing > Replication and repair

[Interactions and regulation (reference wiring, genes placed by orthology)]
  The complex of 115217079 [ATRIP] + 115225794 [ATR] phosphorylates 115224527 [FANCM], 115221305 [FANCG] and 115231813 [FANCI].
  115224527 [FANCM] binds 115219869 [FAAP24].
  115219869 [FAAP24] binds 115209396 [TELO2].
  115209396 [TELO2] activates 115225794 [ATR].
  115225794 [ATR] phosphorylates 115216805 [BRCA1].
  The complex of 115220889 [USP1] + 115215739 [WDR48] inhibits 115229943 [FANCL].
  The complex of 115224527 [FANCM] + 115221305 [FANCG] + 115229943 [FANCL] + 115218231 [FANCB] + 115226110 [UBE2T] + 115219869 [FAAP24] + 115232188 [HES1] + 115213826 [FANCE] + 115214310 [FANCF] ubiquitinates 115231813 [FANCI] and 115223925 [FANCD2].
  115223925 [FANCD2] activates 115214409 [BRCA2] and 115222901 [FAN1].
  115214409 [BRCA2] activates 115211888 [RAD51].
  115222901 [FAN1] activates the complex of 115211578 [MLH1] + 115213062 [PMS2].
  The complex of 115225861 [BLM] + 115210355 [RMI1] + 115214907 [RMI2] + 115224247 [TOP3]/115232347 [TOP3] binds 115224527 [FANCM] and 115224297 [RFA1] group (115224297 [RFA1], 115218625 [RFA2], 115227970 [RFA2], 115215096 [RPA3]).
  115213081 [BRIP1] binds the complex of 115213211 [PALB2] + 115214409 [BRCA2].
  115213081 [BRIP1] activates the complex of 115211578 [MLH1] + 115213062 [PMS2].
  The complex of 115213211 [PALB2] + 115214409 [BRCA2] activates 115224865 [RAD51L2].

[Genes]
  115217079: serine-rich adhesin for platelets [K10905]
  115225794: serine/threonine-protein kinase ATR-like [K06640; EC 2.7.11.1]
  115224527: uncharacterized protein LOC115224527 [K10896]
  115219869: Fanconi anemia core complex-associated protein 24-like [K10898]
  115209396: telomere length regulation protein TEL2 homolog [K11137]
  115232188: transcription factor HES-4-A [K06054]
  115218231: uncharacterized protein LOC115218231 isoform X1 [K10889]
  115213826: uncharacterized protein LOC115213826 [K10892]
  115214310: uncharacterized protein LOC115214310 isoform X1 [K10893]
  115221305: uncharacterized protein LOC115221305 [K10894]
  115229943: E3 ubiquitin-protein ligase FANCL-like [K10606; EC 2.3.2.27]
  115215739: WD repeat-containing protein 48-like isoform X2 [K15361]
  115220889: serine-rich adhesin for platelets-like [K11832; EC 3.4.19.12]
  115226110: ubiquitin-conjugating enzyme E2 T [K13960; EC 2.3.2.23]
  115231813: Fanconi anemia group I protein [K10895]
  115223925: Fanconi anemia group D2 protein-like [K10891]
  115214409: breast cancer type 2 susceptibility protein-like isoform X1 [K08775]
  115213211: uncharacterized protein LOC115213211 [K10897]
  115224865: DNA repair protein RAD51 homolog 3 [K10870]
  115211888: DNA repair protein RAD51 homolog 1 [K04482]
  115216805: breast cancer type 1 susceptibility protein homolog isoform X5 [K10605; EC 2.3.2.27]
  115213081: Fanconi anemia group J protein homolog [K15362; EC 5.6.2.3]
  115222901: fanconi-associated nuclease 1 [K15363; EC 3.1.21.-, 3.1.4.1]
  115211578: DNA mismatch repair protein Mlh1 isoform X2 [K08734]
  115213062: mismatch repair endonuclease PMS2 [K10858]
  115224752: DNA repair protein REV1-like isoform X1 [K03515; EC 2.7.7.-]
  115223813: uncharacterized protein LOC115223813 [K02350; EC 2.7.7.7]
  115217926: DNA polymerase eta-like [K03509; EC 2.7.7.7]
  115220566: DNA polymerase kappa-like isoform X1 [K03511; EC 2.7.7.7]
  115231612: DNA polymerase kappa-like [K03511; EC 2.7.7.7]
  115210355: recQ-mediated genome instability protein 1 isoform X1 [K10990]
  115214907: recQ-mediated genome instability protein 2 [K15365]
  115224247: DNA topoisomerase 3-alpha isoform X1 [K03165; EC 5.6.2.1]
  115232347: DNA topoisomerase 3-beta-1 [K03165; EC 5.6.2.1]
  115225861: Bloom syndrome protein homolog isoform X1 [K10901; EC 5.6.2.4]
  115224297: replication protein A 70 kDa DNA-binding subunit isoform X1 [K07466]
  115218625: replication protein A 32 kDa subunit isoform X1 [K10739]
  115227970: replication protein A 32 kDa subunit-like [K10739]
  115215096: replication protein A 14 kDa subunit-like [K10740]
  115209745: crossover junction endonuclease MUS81-like isoform X1 [K08991; EC 3.1.22.-]
  115211950: crossover junction endonuclease EME1 isoform X1 [K10882; EC 3.1.22.-]
  115210617: DNA repair endonuclease XPF isoform X1 [K10848; EC 3.1.-.-]
  115218575: DNA excision repair protein ERCC-1-like isoform X1 [K10849]
  115226227: structure-specific endonuclease subunit slx1 [K15078; EC 3.6.1.-]
  115217132: uncharacterized protein LOC115217132 isoform X1 [K10484]
